MapMan bin: Cell cycle organisation > mitosis and meiosis > meiotic recombination > meiotic crossover > class II interference-insensitive crossover pathway > MUS81-independent pathway > endonuclease (FAN1)
Species: Chenopodium quinoa
Database: MapMan bin assignment (PLAZA 5.0)
Identifier: 13.3.5.5.2.2.1
Parent bin: Cell cycle organisation > mitosis and meiosis > meiotic recombination > meiotic crossover > class II interference-insensitive crossover pathway > MUS81-independent pathway

Genes assigned to this bin (2):
- LOC110693839 (fanconi-associated nuclease 1 homolog)
- LOC110729619 (fanconi-associated nuclease 1 homolog)
